# Cell cycle organisation > mitosis and meiosis > metaphase to anaphase transition > Anaphase-Promoting Complex/Cyclosome (APC/C)-dependent ubiquitination > activator protein (FZR)

Organism: Brachypodium distachyon
Source: MapMan bin assignment (PLAZA 5.0)

Genes assigned to this bin (2):
- LOC100839038 (protein FIZZY-RELATED 2)
- LOC100839910 (protein FIZZY-RELATED 3)

Identifier: 13.3.3.1.3
Parent bin: Cell cycle organisation > mitosis and meiosis > metaphase to anaphase transition > Anaphase-Promoting Complex/Cyclosome (APC/C)-dependent ubiquitination
